Pathway: Cobalamin transport and metabolism - Flagellimonas aurea
KEGG pathway faw04980
Organism: Flagellimonas aurea (Prokaryotes > Bacteria > Bacteroidota > Flagellimonas)
Derived from the reference map by orthology, which does not show that the pathway is active here.
Only part of this genome's gene assignments is listed here.
Class: Organismal Systems > Digestive system

## Interactions and regulation (reference wiring, genes placed by orthology)
* Key: -> activation, -| inhibition, => induced expression, =| repressed expression, --- binding, -+- dissociation, ..> indirect effect, -/- lost interaction, ... state change.
* Cobamide coenzyme --- meaB

## Genes
* metH (ABWH94_00405): 5-methyltetrahydrofolate--homocysteine methyltransferase [K00548; EC 2.1.1.13]
* meaB (ABWH94_09475): GTPase [K07588; EC 3.6.5.-]
